Protein ubiquitination in Laodelphax striatellus

Class: Protein modification. Proteins placed by automatic annotation (unreviewed entries).

Member: non-specific serine/threonine protein kinase (EC 2.7.11.1). Genes: LSTR_LSTR001881 (A0A482WG04)
  L-seryl-[protein] + ATP = O-phospho-L-seryl-[protein] + ADP + H(+) [RHEA:17989]
  L-threonyl-[protein] + ATP = O-phospho-L-threonyl-[protein] + ADP + H(+) [RHEA:46608]
Other members. Genes: LSTR_LSTR007098 (A0A482WF99), LSTR_LSTR004054 (A0A482WG81), LSTR_LSTR004274 (A0A482WHA7), LSTR_LSTR011436 (A0A482WHI5), LSTR_LSTR017542 (A0A482WHX8), LSTR_LSTR013279 (A0A482WI29), LSTR_LSTR007637 (A0A482WJ62), LSTR_LSTR008924 (A0A482WLF8), LSTR_LSTR008895 (A0A482WM87), LSTR_LSTR008915 (A0A482WMA8), LSTR_LSTR009415 (A0A482WNG4), LSTR_LSTR013201 (A0A482WNT2), LSTR_LSTR013111 (A0A482WPM0), LSTR_LSTR008936 (A0A482WS22), LSTR_LSTR013673 (A0A482WV11), LSTR_LSTR015322 (A0A482WV32), LSTR_LSTR003083 (A0A482WWJ8), LSTR_LSTR005434 (A0A482WWP0), LSTR_LSTR005591 (A0A482WYW4), LSTR_LSTR011012 (A0A482WZD1), LSTR_LSTR000879 (A0A482X0S2), LSTR_LSTR001186 (A0A482X1D0), LSTR_LSTR000473 (A0A482X1R7), LSTR_LSTR001091 (A0A482X2G0), LSTR_LSTR002706 (A0A482X5M0), LSTR_LSTR012238 (A0A482X786), LSTR_LSTR001361 (A0A482XA06), LSTR_LSTR001499 (A0A482XA63), LSTR_LSTR001393 (A0A482XAU9), LSTR_LSTR009020 (A0A482XBT7), LSTR_LSTR013047 (A0A482XCT9), LSTR_LSTR013871 (A0A482XD11), LSTR_LSTR003865 (A0A482XE02), LSTR_LSTR011121 (A0A482XGZ8), LSTR_LSTR009323 (A0A482XI51), LSTR_LSTR017219 (A0A482XJ47), LSTR_LSTR012993 (A0A482XJX6), LSTR_LSTR004767 (A0A482XK48), LSTR_LSTR004993 (A0A482XK74), LSTR_LSTR016806 (A0A482XL46), LSTR_LSTR004734 (A0A482XL89), LSTR_LSTR008244 (A0A482XLZ7), LSTR_LSTR013234 (A0A482XM83), LSTR_LSTR009124 (A0A482XMM4), LSTR_LSTR005221 (A0A482XMR5), LSTR_LSTR013233 (A0A482XP23), LSTR_LSTR004890 (A0A482XPU4), LSTR_LSTR007552 (A0A482XQG2), LSTR_LSTR002093 (A0A482XR56), LSTR_LSTR013626 (A0A482XWC7)
